EMBL GEMs Caviibacter abscessus CCUG 39713: Glycolysis / Gluconeogenesis
Organism: Caviibacter abscessus CCUG 39713
19 reactions and 20 genes.
The model file names no subsystems; reactions are grouped by the subsystem or pathway that their identifiers have in BiGG, VMH, KEGG or MetaCyc, so a group may be only a fragment of its pathway.

1. Enolase, EC 4.2.1.11
   D-Glycerate 2-phosphate <=> H2O + Phosphoenolpyruvate  (cytosol)
   Genes: WP_068267974.1

2. Pyruvate kinase, EC 2.7.1.40
   ADP + H+ + Phosphoenolpyruvate => ATP + Pyruvate  (cytosol)
   Genes: WP_068268004.1

3. L-lactate dehydrogenase, EC 1.1.1.27
   L-Lactate + NAD+ <=> H+ + NADH + Pyruvate  (cytosol)
   Genes: WP_068268085.1

4. Glucose-1-phosphatase, EC 3.1.3.10
   D-Glucose 1-phosphate + H2O => D-Glucose + Phosphate  (periplasm)
   Genes: WP_068267987.1

5. Phosphoglycerate mutase, EC 5.4.2.12
   D-Glycerate 2-phosphate <=> 3-Phospho-D-glycerate  (cytosol)
   Genes: WP_068267992.1 or WP_068268552.1

6. Phosphoglycerate kinase, EC 2.7.2.3
   3-Phospho-D-glycerate + ATP <=> 3-Phospho-D-glyceroyl phosphate + ADP  (cytosol)
   Genes: WP_068268129.1

7. Glyceraldehyde-3-phosphate dehydrogenase, EC 1.2.1.59
   Glyceraldehyde 3-phosphate + NAD+ + Phosphate <=> 3-Phospho-D-glyceroyl phosphate + H+ + NADH  (cytosol)
   Genes: WP_068268131.1

8. Fructose 6-phosphate aldolase, EC 4.1.2
   D-Fructose 6-phosphate <=> Dihydroxyacetone + Glyceraldehyde 3-phosphate  (cytosol)
   Genes: WP_068269140.1

9. Fructose-bisphosphate aldolase, EC 4.1.2.13
   D-Fructose 1,6-bisphosphate <=> Dihydroxyacetone phosphate + Glyceraldehyde 3-phosphate  (cytosol)
   Genes: WP_068268727.1

10. Triose-phosphate isomerase, EC 5.3.1.1
   Dihydroxyacetone phosphate <=> Glyceraldehyde 3-phosphate  (cytosol)
   Genes: WP_068268129.1 or WP_068268684.1

11. Glucose-1-phosphatase, EC 3.1.3.10
   D-Glucose 1-phosphate + H2O => D-Glucose + Phosphate  (cytosol)
   Genes: WP_068267987.1

12. Hexokinase (D-glucose:ATP), EC 2.7.1.2
   ATP + D-Glucose => ADP + D-Glucose 6-phosphate + H+  (cytosol)
   Genes: WP_068268074.1 or WP_068268088.1 or WP_068268184.1

13. Glucose-6-phosphate isomerase, EC 5.3.1.9
   D-Glucose 6-phosphate <=> D-Fructose 6-phosphate  (cytosol)
   Genes: WP_068268369.1

14. Phosphofructokinase, EC 2.7.1.11
   ATP + D-Fructose 6-phosphate => ADP + D-Fructose 1,6-bisphosphate + H+  (cytosol)
   Genes: WP_068267991.1

15. 1,4-alpha-glucan branching enzyme (glycogen -> bglycogen), EC 2.4.1.18
   Glycogen => Branching glycogen  (cytosol)

16. Glycogen phosphorylase, EC 2.4.1.1
   Branching glycogen + Phosphate => D-Glucose 1-phosphate  (cytosol)
   Genes: WP_068268681.1

17. Glucose-1-phosphate adenylyltransferase, EC 2.7.7.27
   ATP + D-Glucose 1-phosphate + H+ => ADPglucose + Diphosphate  (cytosol)
   Genes: WP_068267644.1 or WP_068267671.1

18. Glycogen synthase (ADPGlc), EC 2.4.1.21
   ADPglucose => ADP + Glycogen + H+  (cytosol)
   Genes: WP_068267646.1

19. Glycogen phosphorylase
   Glycogen + Phosphate => D-Glucose 1-phosphate  (cytosol)
   Genes: WP_068268681.1

Genes: WP_068267974.1, WP_068269140.1, WP_068268727.1, WP_068267987.1, WP_068268131.1, WP_068268681.1, WP_068267646.1, WP_068267644.1, WP_068267671.1, WP_068268074.1, WP_068268088.1, WP_068268184.1, WP_068268085.1, WP_068267991.1, WP_068268369.1, WP_068268129.1, WP_068267992.1, WP_068268552.1, WP_068268004.1, WP_068268684.1